Organism: Litoreibacter roseus. Proteins placed by automatic annotation (unreviewed entries).

Sub-pathway: (S)-dihydroorotate from bicarbonate
Step 1 of 3: carbamoyl-phosphate synthase (glutamine-hydrolyzing) (EC 6.3.5.5); glutaminase (EC 3.5.1.2). Genes: carA (KIN_30440, A0A6N6JJG1)
  hydrogencarbonate + L-glutamine + 2 ATP + H2O = carbamoyl phosphate + L-glutamate + 2 ADP + phosphate + 2 H(+) [RHEA:18633]
  L-glutamine + H2O = L-glutamate + NH4(+) [RHEA:15889]
Step 1 of 3: carbamoyl-phosphate synthase (glutamine-hydrolyzing) (EC 6.3.5.5); carbamoyl-phosphate synthase (ammonia) (EC 6.3.4.16). Genes: carB (KIN_04080, A0A6N6JBA5)
  hydrogencarbonate + L-glutamine + 2 ATP + H2O = carbamoyl phosphate + L-glutamate + 2 ADP + phosphate + 2 H(+) [RHEA:18633]
  hydrogencarbonate + NH4(+) + 2 ATP = carbamoyl phosphate + 2 ADP + phosphate + 2 H(+) [RHEA:18029]
Step 2 of 3: aspartate carbamoyltransferase (EC 2.1.3.2). Genes: pyrB (KIN_19040, A0A6N6JG91)
  carbamoyl phosphate + L-aspartate = N-carbamoyl-L-aspartate + phosphate + H(+) [RHEA:20013]
Step 3 of 3: dihydroorotase (EC 3.5.2.3). Genes: pyrC_1 (KIN_10840, A0A6N6JDU9)
  (S)-dihydroorotate + H2O = N-carbamoyl-L-aspartate + H(+) [RHEA:24296]

Sub-pathway: orotate from (S)-dihydroorotate (quinone route)
Step 1 of 1: dihydroorotate dehydrogenase (quinone) (EC 1.3.5.2). Genes: pyrD (KIN_25330, A0A6N6JJ60)
  (S)-dihydroorotate + a quinone = orotate + a quinol [RHEA:30187]

Sub-pathway: UMP from orotate
Step 1 of 2: orotate phosphoribosyltransferase (EC 2.4.2.10). Genes: pyrE (KIN_10830, A0A6N6JF56)
  orotidine 5'-phosphate + diphosphate = orotate + 5-phospho-alpha-D-ribose 1-diphosphate [RHEA:10380]
Step 2 of 2: orotidine-5'-phosphate decarboxylase (EC 4.1.1.23). Genes: pyrF (KIN_19870, A0A6N6JEY2)
  orotidine 5'-phosphate + H(+) = UMP + CO2 [RHEA:11596]

Pathway: UMP biosynthesis via de novo pathway (pyrimidine metabolism) in Litoreibacter roseus.
